A KEGG organism pathway
Organism: Streptomyces longhuiensis (Prokaryotes > Bacteria > Actinomycetota > Streptomyces)
Derived from the reference map by orthology, which does not show that the pathway is active here.

[Reactions]
* UDP-N-acetyl-alpha-D-glucosamine => UDP-N-acetyl-3-(1-carboxyvinyl)-D-glucosamine. Phosphoenolpyruvate + UDP-N-acetyl-alpha-D-glucosamine <=> UDP-N-acetyl-3-(1-carboxyvinyl)-D-glucosamine + Orthophosphate (R00660, EC 2.5.1.7). Catalysed by UDP-N-acetylglucosamine 1-carboxyvinyltransferase: murA (LGI35_19135), LGI35_32745.
* UDP-N-acetyl-3-(1-carboxyvinyl)-D-glucosamine => UDP-N-acetylmuramate. UDP-N-acetylmuramate + NAD+ <=> UDP-N-acetyl-3-(1-carboxyvinyl)-D-glucosamine + NADH + H+ (R03191, EC 1.3.1.98). Catalysed by UDP-N-acetylmuramate dehydrogenase: LGI35_26260.
* UDP-N-acetylmuramate => UDP-N-acetylmuramoyl-L-alanine. ATP + UDP-N-acetylmuramate + L-Alanine <=> ADP + Orthophosphate + UDP-N-acetylmuramoyl-L-alanine (R03193, EC 6.3.2.8). Catalysed by UDP-N-acetylmuramate--alanine ligase: murC (LGI35_33095).
* UDP-N-acetylmuramoyl-L-alanine => UDP-N-acetylmuramoyl-L-alanyl-D-glutamate. ATP + UDP-N-acetylmuramoyl-L-alanine + D-Glutamate <=> ADP + Orthophosphate + UDP-N-acetylmuramoyl-L-alanyl-D-glutamate (R02783, EC 6.3.2.9). Catalysed by UDP-N-acetylmuramoylalanine--D-glutamate ligase: murD (LGI35_14335).
* UDP-N-acetylmuramoyl-L-alanyl-gamma-D-glutamyl-L-lysine + D-Alanyl-D-alanine => UDPMurNAc(oyl-L-Ala-D-gamma-Glu-L-Lys-D-Ala-D-Ala). ATP + UDP-N-acetylmuramoyl-L-alanyl-gamma-D-glutamyl-L-lysine + D-Alanyl-D-alanine <=> ADP + Orthophosphate + UDPMurNAc(oyl-L-Ala-D-gamma-Glu-L-Lys-D-Ala-D-Ala) (R04573, EC 6.3.2.10). Catalysed by UDP-N-acetylmuramoyl-tripeptide--D-alanyl-D-alanine ligase: LGI35_14345.
* UDPMurNAc(oyl-L-Ala-D-gamma-Glu-L-Lys-D-Ala-D-Ala) + di-trans,poly-cis-Undecaprenyl phosphate => MurAc(oyl-L-Ala-D-gamma-Glu-L-Lys-D-Ala-D-Ala)-diphospho-undecaprenol. UDPMurNAc(oyl-L-Ala-D-gamma-Glu-L-Lys-D-Ala-D-Ala) + di-trans,poly-cis-Undecaprenyl phosphate <=> UMP + MurAc(oyl-L-Ala-D-gamma-Glu-L-Lys-D-Ala-D-Ala)-diphospho-undecaprenol (R05629, EC 2.7.8.13). Catalysed by phospho-N-acetylmuramoyl-pentapeptide-transferase: mraY (LGI35_14340).
* MurAc(oyl-L-Ala-D-gamma-Glu-L-Lys-D-Ala-D-Ala)-diphospho-undecaprenol => Undecaprenyl-diphospho-N-acetylmuramoyl-(N-acetylglucosamine)-L-alanyl-gamma-D-glutamyl-L-lysyl-D-alanyl-D-alanine. MurAc(oyl-L-Ala-D-gamma-Glu-L-Lys-D-Ala-D-Ala)-diphospho-undecaprenol + UDP-N-acetyl-alpha-D-glucosamine <=> Undecaprenyl-diphospho-N-acetylmuramoyl-(N-acetylglucosamine)-L-alanyl-gamma-D-glutamyl-L-lysyl-D-alanyl-D-alanine + UDP (R05662, EC 2.4.1.227). Catalysed by UDP-N-acetylglucosamine--N-acetylmuramyl-(pentapeptide) pyrophosphoryl-undecaprenol N-acetylglucosamine transferase: LGI35_01700, LGI35_05385, murG (LGI35_14325).
* Undecaprenyl-diphospho-N-acetylmuramoyl-(N-acetylglucosamine)-L-alanyl-gamma-D-glutamyl-L-lysyl-D-alanyl-D-alanine => Undecaprenyl-diphospho-N-acetylmuramoyl-(N-acetylglucosamine)-L-alanyl-D-isoglutaminyl-L-lysyl-D-alanyl-D-alanine. ATP + Undecaprenyl-diphospho-N-acetylmuramoyl-(N-acetylglucosamine)-L-alanyl-gamma-D-glutamyl-L-lysyl-D-alanyl-D-alanine + Ammonia <=> ADP + Orthophosphate + Undecaprenyl-diphospho-N-acetylmuramoyl-(N-acetylglucosamine)-L-alanyl-D-isoglutaminyl-L-lysyl-D-alanyl-D-alanine (R05030, EC 6.3.5.13). Catalysed by lipid II isoglutaminyl synthase (glutamine-hydrolysing): LGI35_09375; lipid II isoglutaminyl synthase (glutamine-hydrolysing): LGI35_09370.
* UDP-N-acetylmuramoyl-L-alanyl-D-glutamate => UDP-N-acetylmuramoyl-L-alanyl-gamma-D-glutamyl-meso-2,6-diaminopimelate. ATP + UDP-N-acetylmuramoyl-L-alanyl-D-glutamate + meso-2,6-Diaminoheptanedioate <=> ADP + Orthophosphate + UDP-N-acetylmuramoyl-L-alanyl-gamma-D-glutamyl-meso-2,6-diaminopimelate (R02788, EC 6.3.2.13). Catalysed by UDP-N-acetylmuramoyl-L-alanyl-D-glutamate--2,6-diaminopimelate ligase: LGI35_05840, LGI35_14350.
* UDP-N-acetylmuramoyl-L-alanyl-gamma-D-glutamyl-meso-2,6-diaminopimelate + D-Alanyl-D-alanine => UDP-N-acetylmuramoyl-L-alanyl-D-glutamyl-6-carboxy-L-lysyl-D-alanyl-D-alanine. ATP + UDP-N-acetylmuramoyl-L-alanyl-gamma-D-glutamyl-meso-2,6-diaminopimelate + D-Alanyl-D-alanine <=> ADP + Orthophosphate + UDP-N-acetylmuramoyl-L-alanyl-D-glutamyl-6-carboxy-L-lysyl-D-alanyl-D-alanine (R04617, EC 6.3.2.10). Catalysed by UDP-N-acetylmuramoyl-tripeptide--D-alanyl-D-alanine ligase: LGI35_14345.
* UDP-N-acetylmuramoyl-L-alanyl-D-glutamyl-6-carboxy-L-lysyl-D-alanyl-D-alanine + di-trans,poly-cis-Undecaprenyl phosphate => Undecaprenyl-diphospho-N-acetylmuramoyl-L-alanyl-D-glutamyl-meso-2,6-diaminopimeloyl-D-alanyl-D-alanine. UDP-N-acetylmuramoyl-L-alanyl-D-glutamyl-6-carboxy-L-lysyl-D-alanyl-D-alanine + di-trans,poly-cis-Undecaprenyl phosphate <=> UMP + Undecaprenyl-diphospho-N-acetylmuramoyl-L-alanyl-D-glutamyl-meso-2,6-diaminopimeloyl-D-alanyl-D-alanine (R05630, EC 2.7.8.13). Catalysed by phospho-N-acetylmuramoyl-pentapeptide-transferase: mraY.
* Undecaprenyl-diphospho-N-acetylmuramoyl-L-alanyl-D-glutamyl-meso-2,6-diaminopimeloyl-D-alanyl-D-alanine => Undecaprenyl-diphospho-N-acetylmuramoyl-(N-acetylglucosamine)-L-alanyl-D-glutamyl-meso-2,6-diaminopimeloyl-D-alanyl-D-alanine. Undecaprenyl-diphospho-N-acetylmuramoyl-L-alanyl-D-glutamyl-meso-2,6-diaminopimeloyl-D-alanyl-D-alanine + UDP-N-acetyl-alpha-D-glucosamine <=> Undecaprenyl-diphospho-N-acetylmuramoyl-(N-acetylglucosamine)-L-alanyl-D-glutamyl-meso-2,6-diaminopimeloyl-D-alanyl-D-alanine + UDP (R05032, EC 2.4.1.227). Catalysed by UDP-N-acetylglucosamine--N-acetylmuramyl-(pentapeptide) pyrophosphoryl-undecaprenol N-acetylglucosamine transferase: LGI35_01700, LGI35_05385, murG.
* UDP-N-acetyl-3-(1-carboxyvinyl)-D-glucosamine => UDP-N-acetylmuramate. UDP-N-acetylmuramate + NADP+ <=> UDP-N-acetyl-3-(1-carboxyvinyl)-D-glucosamine + NADPH + H+ (R03192, EC 1.3.1.98). Catalysed by UDP-N-acetylmuramate dehydrogenase: LGI35_26260.
* D-Alanine <=> D-Alanyl-D-alanine. ATP + 2 D-Alanine <=> ADP + Orthophosphate + D-Alanyl-D-alanine (R01150, EC 6.3.2.4). Catalysed by D-alanine-D-alanine ligase: LGI35_30540.
* trans,trans-Farnesyl diphosphate => di-trans,poly-cis-Undecaprenyl diphosphate. trans,trans-Farnesyl diphosphate + 8 Isopentenyl diphosphate <=> di-trans,poly-cis-Undecaprenyl diphosphate + 8 Diphosphate (R06447, EC 2.5.1.31). Catalysed by undecaprenyl diphosphate synthase: LGI35_16535.
* di-trans,poly-cis-Undecaprenyl diphosphate => di-trans,poly-cis-Undecaprenyl phosphate. di-trans,poly-cis-Undecaprenyl diphosphate + H2O <=> di-trans,poly-cis-Undecaprenyl phosphate + Orthophosphate (R05627, EC 3.6.1.27). Catalysed by undecaprenyl-diphosphatase: LGI35_09790, LGI35_42345; undecaprenyl-diphosphatase: LGI35_22125.

[Other genes on the map]
* LGI35_14355: penicillin-binding protein 2 [K03587; EC 3.4.16.4]
* ftsW (LGI35_14330): putative lipid II flippase FtsW [K03588; EC 2.4.99.28]
* LGI35_23380: FtsW/RodA/SpoVE family cell cycle protein [K03588; EC 2.4.99.28]
* LGI35_29290: FtsW/RodA/SpoVE family cell cycle protein [K03588; EC 2.4.99.28]
* LGI35_13025: penicillin-binding protein 2 [K05364]
* LGI35_28055: penicillin-binding protein [K05366; EC 2.4.99.28, 3.4.16.4]
* mrdA (LGI35_16970): penicillin-binding protein 2 [K05515; EC 3.4.16.4]
* rodA (LGI35_16965): peptidoglycan glycosyltransferase [K05837; EC 2.4.99.28]
* LGI35_06310: D-alanyl-D-alanine carboxypeptidase [K07258; EC 3.4.16.4]
* LGI35_20720: D-alanyl-D-alanine carboxypeptidase [K07258; EC 3.4.16.4]
* LGI35_23580: D-alanyl-D-alanine carboxypeptidase [K07258; EC 3.4.16.4]
* LGI35_27115: DUF5136 domain-containing protein [K07258; EC 3.4.16.4]
* LGI35_27165: D-alanyl-D-alanine carboxypeptidase [K07258; EC 3.4.16.4]
* dacB (LGI35_19210): D-alanyl-D-alanine carboxypeptidase/D-alanyl-D-alanine-endopeptidase [K07259; EC 3.4.16.4, 3.4.21.-]
* dacB (LGI35_25050): D-alanyl-D-alanine carboxypeptidase/D-alanyl-D-alanine-endopeptidase [K07259; EC 3.4.16.4, 3.4.21.-]

This pathway is Peptidoglycan biosynthesis - Streptomyces longhuiensis.
KEGG pathway slon00550
Class: Metabolism > Glycan biosynthesis and metabolism
